Organism: Schrenkiella parvula
Source: MapMan bin assignment (PLAZA 5.0)

Genes assigned to this bin (8):
Sp1g16560, Sp2g03700, Sp2g03720, Sp5g29320, Sp5g29330, Sp7g04140, Sp7g27550, SpUn0329_0010

MapMan bin: Clade-specific metabolism > Brassicaceae > glucosinolate biosynthesis > sulfotransferase
Identifier: 30.1.1.9
Parent bin: Clade-specific metabolism > Brassicaceae > glucosinolate biosynthesis
